Organism: Citrus sinensis
Source: PlantRegMap
Method: promoter scan with the factor's binding motif, no further support

Genes with the motif in their promoter (482):
orange1.1g034734m.g orange1.1g041697m.g orange1.1g040409m.g orange1.1g015504m.g orange1.1g009578m.g orange1.1g018173m.g orange1.1g034881m.g orange1.1g046003m.g orange1.1g048749m.g orange1.1g009078m.g orange1.1g034953m.g orange1.1g028014m.g orange1.1g012968m.g orange1.1g008004m.g orange1.1g041780m.g orange1.1g028998m.g orange1.1g045066m.g orange1.1g048243m.g orange1.1g046842m.g orange1.1g021312m.g orange1.1g008235m.g orange1.1g037980m.g orange1.1g044443m.g orange1.1g040046m.g orange1.1g046395m.g
orange1.1g006876m.g orange1.1g001559m.g orange1.1g043928m.g orange1.1g026911m.g orange1.1g046357m.g orange1.1g043803m.g orange1.1g038845m.g orange1.1g009917m.g orange1.1g041558m.g orange1.1g019898m.g orange1.1g037530m.g orange1.1g046654m.g orange1.1g036694m.g orange1.1g008301m.g orange1.1g007566m.g orange1.1g026374m.g orange1.1g013438m.g orange1.1g001057m.g orange1.1g018742m.g orange1.1g045299m.g orange1.1g021525m.g orange1.1g032161m.g orange1.1g042629m.g orange1.1g047910m.g orange1.1g048334m.g
orange1.1g048335m.g orange1.1g011326m.g orange1.1g037825m.g orange1.1g006538m.g orange1.1g032433m.g orange1.1g037813m.g orange1.1g036154m.g orange1.1g016126m.g orange1.1g043166m.g orange1.1g022816m.g orange1.1g023966m.g orange1.1g000296m.g orange1.1g009286m.g orange1.1g039173m.g orange1.1g037240m.g orange1.1g014532m.g orange1.1g033661m.g orange1.1g040945m.g orange1.1g026739m.g orange1.1g019663m.g orange1.1g017504m.g orange1.1g037808m.g orange1.1g041647m.g orange1.1g013581m.g orange1.1g033946m.g
orange1.1g043088m.g orange1.1g037271m.g orange1.1g039853m.g orange1.1g032079m.g orange1.1g012295m.g orange1.1g023231m.g orange1.1g044627m.g orange1.1g037868m.g orange1.1g047791m.g orange1.1g048255m.g orange1.1g018724m.g orange1.1g021632m.g orange1.1g046652m.g orange1.1g031610m.g orange1.1g012378m.g orange1.1g041742m.g orange1.1g032187m.g orange1.1g005313m.g orange1.1g048349m.g orange1.1g033488m.g orange1.1g017914m.g orange1.1g017236m.g orange1.1g031645m.g orange1.1g030345m.g orange1.1g039491m.g
orange1.1g046366m.g orange1.1g036243m.g orange1.1g005825m.g orange1.1g015775m.g orange1.1g014325m.g orange1.1g007541m.g orange1.1g045260m.g orange1.1g039934m.g orange1.1g047202m.g orange1.1g009805m.g orange1.1g009679m.g orange1.1g027549m.g orange1.1g010653m.g orange1.1g041816m.g orange1.1g040826m.g orange1.1g000559m.g orange1.1g002245m.g orange1.1g036439m.g orange1.1g011711m.g orange1.1g037164m.g orange1.1g001426m.g orange1.1g019393m.g orange1.1g003154m.g orange1.1g042644m.g orange1.1g013836m.g
orange1.1g040902m.g orange1.1g036773m.g orange1.1g021283m.g orange1.1g040193m.g orange1.1g024584m.g orange1.1g045419m.g orange1.1g035249m.g orange1.1g046940m.g orange1.1g002779m.g orange1.1g030911m.g orange1.1g040077m.g orange1.1g005794m.g orange1.1g033494m.g orange1.1g022790m.g orange1.1g016684m.g orange1.1g030930m.g orange1.1g037326m.g orange1.1g039801m.g orange1.1g048224m.g orange1.1g035308m.g orange1.1g035803m.g orange1.1g006689m.g orange1.1g018623m.g orange1.1g033521m.g orange1.1g039370m.g
orange1.1g027197m.g orange1.1g009229m.g orange1.1g011623m.g orange1.1g041782m.g orange1.1g036911m.g orange1.1g014425m.g orange1.1g017014m.g orange1.1g007067m.g orange1.1g007877m.g orange1.1g020718m.g orange1.1g040767m.g orange1.1g046530m.g orange1.1g041825m.g orange1.1g042765m.g orange1.1g035667m.g orange1.1g002887m.g orange1.1g038829m.g orange1.1g014607m.g orange1.1g019778m.g orange1.1g000681m.g orange1.1g012093m.g orange1.1g002461m.g orange1.1g042499m.g orange1.1g033613m.g orange1.1g022710m.g
orange1.1g033472m.g orange1.1g037682m.g orange1.1g036222m.g orange1.1g033606m.g orange1.1g008706m.g orange1.1g043985m.g orange1.1g037272m.g orange1.1g009440m.g orange1.1g047288m.g orange1.1g002155m.g orange1.1g048741m.g orange1.1g025581m.g orange1.1g002709m.g orange1.1g016531m.g orange1.1g018875m.g orange1.1g020501m.g orange1.1g015247m.g orange1.1g019288m.g orange1.1g038973m.g orange1.1g032428m.g orange1.1g046876m.g orange1.1g046854m.g orange1.1g025859m.g orange1.1g046313m.g orange1.1g039635m.g
orange1.1g048073m.g orange1.1g048637m.g orange1.1g015328m.g orange1.1g033759m.g orange1.1g044048m.g orange1.1g034583m.g orange1.1g013725m.g orange1.1g003366m.g orange1.1g022055m.g orange1.1g012903m.g orange1.1g012563m.g orange1.1g038770m.g orange1.1g017724m.g orange1.1g017919m.g orange1.1g045075m.g orange1.1g042966m.g orange1.1g048650m.g orange1.1g016456m.g orange1.1g034470m.g orange1.1g020655m.g orange1.1g035835m.g orange1.1g046677m.g orange1.1g037150m.g orange1.1g023067m.g orange1.1g042078m.g
orange1.1g010068m.g orange1.1g015893m.g orange1.1g039265m.g orange1.1g042426m.g orange1.1g043815m.g orange1.1g044558m.g orange1.1g047476m.g orange1.1g035538m.g orange1.1g030896m.g orange1.1g048788m.g orange1.1g033864m.g orange1.1g042910m.g orange1.1g010915m.g orange1.1g024406m.g orange1.1g001210m.g orange1.1g013600m.g orange1.1g033903m.g orange1.1g044150m.g orange1.1g041927m.g orange1.1g042231m.g orange1.1g020966m.g orange1.1g011580m.g orange1.1g043940m.g orange1.1g008584m.g orange1.1g039692m.g
orange1.1g045721m.g orange1.1g011142m.g orange1.1g046110m.g orange1.1g041711m.g orange1.1g001847m.g orange1.1g034024m.g orange1.1g031320m.g orange1.1g003105m.g orange1.1g012075m.g orange1.1g026229m.g orange1.1g004369m.g orange1.1g015790m.g orange1.1g044015m.g orange1.1g007452m.g orange1.1g024472m.g orange1.1g024132m.g orange1.1g013209m.g orange1.1g000507m.g orange1.1g023021m.g orange1.1g036710m.g orange1.1g002176m.g orange1.1g044330m.g orange1.1g037919m.g orange1.1g014839m.g orange1.1g029093m.g
orange1.1g040860m.g orange1.1g040216m.g orange1.1g030502m.g orange1.1g035659m.g orange1.1g021977m.g orange1.1g026868m.g orange1.1g018835m.g orange1.1g022492m.g orange1.1g006998m.g orange1.1g021805m.g orange1.1g024895m.g orange1.1g035121m.g orange1.1g020807m.g orange1.1g021898m.g orange1.1g016789m.g orange1.1g042951m.g orange1.1g042938m.g orange1.1g041668m.g orange1.1g037779m.g orange1.1g029962m.g orange1.1g036905m.g orange1.1g008187m.g orange1.1g005749m.g orange1.1g042210m.g orange1.1g034465m.g
orange1.1g030687m.g orange1.1g027733m.g orange1.1g011857m.g orange1.1g004657m.g orange1.1g042034m.g orange1.1g033495m.g orange1.1g033676m.g orange1.1g042753m.g orange1.1g031916m.g orange1.1g048533m.g orange1.1g023004m.g orange1.1g043890m.g orange1.1g035401m.g orange1.1g002512m.g orange1.1g046866m.g orange1.1g000546m.g orange1.1g043270m.g orange1.1g044057m.g orange1.1g004016m.g orange1.1g008826m.g orange1.1g045495m.g orange1.1g010642m.g orange1.1g038215m.g orange1.1g040486m.g orange1.1g047667m.g
orange1.1g045832m.g orange1.1g036864m.g orange1.1g037565m.g orange1.1g014326m.g orange1.1g043977m.g orange1.1g009943m.g orange1.1g006752m.g orange1.1g017107m.g orange1.1g041334m.g orange1.1g024017m.g orange1.1g016283m.g orange1.1g041864m.g orange1.1g038560m.g orange1.1g036059m.g orange1.1g042737m.g orange1.1g047996m.g orange1.1g044490m.g orange1.1g037606m.g orange1.1g044166m.g orange1.1g004644m.g orange1.1g004827m.g orange1.1g036246m.g orange1.1g020639m.g orange1.1g002998m.g orange1.1g017694m.g
orange1.1g007587m.g orange1.1g025847m.g orange1.1g004401m.g orange1.1g008227m.g orange1.1g040100m.g orange1.1g035331m.g orange1.1g048241m.g orange1.1g039983m.g orange1.1g012423m.g orange1.1g024517m.g orange1.1g042771m.g orange1.1g012292m.g orange1.1g044509m.g orange1.1g002768m.g orange1.1g044767m.g orange1.1g001014m.g orange1.1g000471m.g orange1.1g016130m.g orange1.1g004595m.g orange1.1g028363m.g orange1.1g025852m.g orange1.1g028342m.g orange1.1g032877m.g orange1.1g016770m.g orange1.1g012973m.g
orange1.1g040065m.g orange1.1g040568m.g orange1.1g026645m.g orange1.1g025709m.g orange1.1g016060m.g orange1.1g029629m.g orange1.1g045130m.g orange1.1g027323m.g orange1.1g022027m.g orange1.1g047031m.g orange1.1g037552m.g orange1.1g007889m.g orange1.1g031086m.g orange1.1g001375m.g orange1.1g023065m.g orange1.1g046951m.g orange1.1g044130m.g orange1.1g024492m.g orange1.1g035279m.g orange1.1g035685m.g orange1.1g018008m.g orange1.1g011114m.g orange1.1g020371m.g orange1.1g017076m.g orange1.1g045653m.g
orange1.1g028221m.g orange1.1g043373m.g orange1.1g012688m.g orange1.1g021802m.g orange1.1g014638m.g orange1.1g045928m.g orange1.1g026137m.g orange1.1g038580m.g orange1.1g009307m.g orange1.1g037531m.g orange1.1g045251m.g orange1.1g035509m.g orange1.1g008085m.g orange1.1g005221m.g orange1.1g048309m.g orange1.1g043828m.g orange1.1g024579m.g orange1.1g043515m.g orange1.1g026272m.g orange1.1g011701m.g orange1.1g021146m.g orange1.1g035034m.g orange1.1g009966m.g orange1.1g036331m.g orange1.1g013355m.g
orange1.1g027319m.g orange1.1g038213m.g orange1.1g040398m.g orange1.1g010727m.g orange1.1g004974m.g orange1.1g038523m.g orange1.1g043530m.g orange1.1g038602m.g orange1.1g019223m.g orange1.1g009658m.g orange1.1g045661m.g orange1.1g042600m.g orange1.1g045628m.g orange1.1g036130m.g orange1.1g038457m.g orange1.1g034078m.g orange1.1g042031m.g orange1.1g016596m.g orange1.1g035013m.g orange1.1g046202m.g orange1.1g000210m.g orange1.1g007425m.g orange1.1g041984m.g orange1.1g040940m.g orange1.1g037514m.g
orange1.1g018502m.g orange1.1g034450m.g orange1.1g046022m.g orange1.1g017727m.g orange1.1g038974m.g orange1.1g038408m.g orange1.1g039092m.g orange1.1g009670m.g orange1.1g039849m.g orange1.1g031321m.g orange1.1g046851m.g orange1.1g006944m.g orange1.1g003920m.g orange1.1g041145m.g orange1.1g007239m.g orange1.1g037418m.g orange1.1g039053m.g orange1.1g017961m.g orange1.1g048070m.g orange1.1g039464m.g orange1.1g039638m.g orange1.1g006835m.g orange1.1g006418m.g orange1.1g046065m.g orange1.1g042169m.g
orange1.1g004565m.g orange1.1g005735m.g orange1.1g009379m.g orange1.1g010816m.g orange1.1g034904m.g orange1.1g036445m.g orange1.1g006433m.g

Regulon: orange1.1g025240m.g targets
